Organism: Saccharolobus shibatae. Proteins placed by automatic annotation (unreviewed entries).

Sub-pathway: NAD(+) from deamido-NAD(+) (ammonia route)
Step 1 of 1: NAD(+) synthase (EC 6.3.1.5). Genes: nadE (J5U22_00990, A0A8F5GVW8)
  deamido-NAD(+) + NH4(+) + ATP = AMP + diphosphate + NAD(+) + H(+) [RHEA:21188]

Sub-pathway: NAD(+) from nicotinamide D-ribonucleotide
Step 1 of 1: nicotinamide-nucleotide adenylyltransferase (EC 2.7.7.1). Genes: J5U22_00004 (A0A8F5BY45)
  beta-nicotinamide D-ribonucleotide + ATP + H(+) = diphosphate + NAD(+) [RHEA:21360]

Sub-pathway: quinolinate from iminoaspartate
Step 1 of 1: quinolinate synthase (EC 2.5.1.72). Genes: nadA (J5U22_02519, A0A8F5H020)
  iminosuccinate + dihydroxyacetone phosphate = quinolinate + phosphate + 2 H2O + H(+) [RHEA:25888]

Pathway: NAD(+) biosynthesis (cofactor biosynthesis) in Saccharolobus shibatae.
